A KEGG organism pathway
Organism: Leisingera caerulea (Prokaryotes > Bacteria > Alphaproteobacteria > Leisingera)
Derived from the reference map by orthology, which does not show that the pathway is active here.

## Reaction sequence 1
(1) Phosphoenolpyruvate + D-Erythrose 4-phosphate => 2-Dehydro-3-deoxy-D-arabino-heptonate 7-phosphate. Phosphoenolpyruvate + D-Erythrose 4-phosphate + H2O <=> 2-Dehydro-3-deoxy-D-arabino-heptonate 7-phosphate + Orthophosphate (R01826, EC 2.5.1.54). Catalysed by 3-deoxy-7-phosphoheptulonate synthase: K3721_01270, K3721_08630.
(2) 2-Dehydro-3-deoxy-D-arabino-heptonate 7-phosphate => 3-Dehydroquinate. 2-Dehydro-3-deoxy-D-arabino-heptonate 7-phosphate <=> 3-Dehydroquinate + Orthophosphate (R03083, EC 4.2.3.4). Catalysed by 3-dehydroquinate synthase: aroB (K3721_09440).
(3) 3-Dehydroquinate <=> 3-Dehydroshikimate. 3-Dehydroquinate <=> 3-Dehydroshikimate + H2O (R03084, EC 4.2.1.10). Catalysed by 3-dehydroquinate dehydratase II: aroQ (K3721_08280).
(4) 3-Dehydroshikimate <=> Shikimate. Shikimate + NADP+ <=> 3-Dehydroshikimate + NADPH + H+ (R02413, EC 1.1.1.25). Catalysed by shikimate dehydrogenase: K3721_17645.
(5) Shikimate => Shikimate 3-phosphate. ATP + Shikimate <=> ADP + Shikimate 3-phosphate (R02412, EC 2.7.1.71). Catalysed by shikimate kinase: K3721_09445.
(6) Shikimate 3-phosphate <=> 5-O-(1-Carboxyvinyl)-3-phosphoshikimate. Phosphoenolpyruvate + Shikimate 3-phosphate <=> Orthophosphate + 5-O-(1-Carboxyvinyl)-3-phosphoshikimate (R03460, EC 2.5.1.19). Catalysed by 3-phosphoshikimate 1-carboxyvinyltransferase: aroA (K3721_15375).
(7) 5-O-(1-Carboxyvinyl)-3-phosphoshikimate => Chorismate. 5-O-(1-Carboxyvinyl)-3-phosphoshikimate <=> Chorismate + Orthophosphate (R01714, EC 4.2.3.5). Catalysed by chorismate synthase: aroC (K3721_18055).

## Reaction sequence 2
(1) Chorismate => Anthranilate. Chorismate + Ammonia <=> Anthranilate + Pyruvate + H2O (R00985, EC 4.1.3.27). Catalysed by anthranilate synthase component I: trpE (K3721_08220); anthranilate synthase component II: K3721_08210. Alternatively: Chorismate + L-Glutamine <=> Anthranilate + Pyruvate + L-Glutamate (R00986, EC 4.1.3.27). Catalysed by anthranilate synthase component I: trpE; anthranilate synthase component II: K3721_08210.
(2) Anthranilate <=> N-(5-Phospho-D-ribosyl)anthranilate. N-(5-Phospho-D-ribosyl)anthranilate + Diphosphate <=> Anthranilate + 5-Phospho-alpha-D-ribose 1-diphosphate (R01073, EC 2.4.2.18). Catalysed by anthranilate phosphoribosyltransferase: trpD (K3721_08205).
(3) N-(5-Phospho-D-ribosyl)anthranilate <=> 1-(2-Carboxyphenylamino)-1-deoxy-D-ribulose 5-phosphate (R03509, EC 5.3.1.24). Catalysed by phosphoribosylanthranilate isomerase: K3721_15610.
(4) 1-(2-Carboxyphenylamino)-1-deoxy-D-ribulose 5-phosphate <=> Indoleglycerol phosphate. 1-(2-Carboxyphenylamino)-1-deoxy-D-ribulose 5-phosphate <=> Indoleglycerol phosphate + CO2 + H2O (R03508, EC 4.1.1.48). Catalysed by indole-3-glycerol phosphate synthase: trpC (K3721_08195).
(5) Indoleglycerol phosphate <=> L-Tryptophan. L-Serine + Indoleglycerol phosphate <=> L-Tryptophan + D-Glyceraldehyde 3-phosphate + H2O (R02722, EC 4.2.1.20). Catalysed by tryptophan synthase alpha chain: trpA (K3721_15580); tryptophan synthase beta chain: trpB (K3721_15605).

## Reaction sequence 3
(1) Chorismate <=> Prephenate (R01715, EC 5.4.99.5). Catalysed by chorismate mutase: K3721_00665.
(2) Prephenate => Phenylpyruvate. Prephenate <=> Phenylpyruvate + H2O + CO2 (R01373, EC 4.2.1.51). Catalysed by prephenate dehydratase: K3721_02780.
(3) Phenylpyruvate <=> L-Phenylalanine. L-Phenylalanine + 2-Oxoglutarate <=> Phenylpyruvate + L-Glutamate (R00694, EC 2.6.1.1, 2.6.1.9). Catalysed by aspartate aminotransferase: K3721_06185; aspartate aminotransferase: K3721_01740; histidinol-phosphate aminotransferase: hisC (K3721_04435), K3721_05195.

## Further reactions
Prephenate <=> 3-(4-Hydroxyphenyl)pyruvate. Prephenate + NAD+ <=> 3-(4-Hydroxyphenyl)pyruvate + CO2 + NADH + H+ (R01728, EC 1.3.1.12). Catalysed by cyclohexadieny/prephenate dehydrogenase: K3721_04440.
3-(4-Hydroxyphenyl)pyruvate <=> L-Tyrosine. L-Tyrosine + 2-Oxoglutarate <=> 3-(4-Hydroxyphenyl)pyruvate + L-Glutamate (R00734, EC 2.6.1.1, 2.6.1.9). Catalysed by aspartate aminotransferase: K3721_06185; aspartate aminotransferase: K3721_01740; histidinol-phosphate aminotransferase: hisC, K3721_05195.
L-Arogenate => L-Tyrosine. L-Arogenate + NAD+ <=> L-Tyrosine + CO2 + NADH + H+ (R00732, EC 1.3.1.43). Catalysed by cyclohexadieny/prephenate dehydrogenase: K3721_04440.
L-Arogenate => L-Phenylalanine. L-Arogenate <=> L-Phenylalanine + H2O + CO2 (R00691, EC 4.2.1.51). Catalysed by prephenate dehydratase: K3721_02780.
Indoleglycerol phosphate <=> Indole. Indoleglycerol phosphate <=> Indole + D-Glyceraldehyde 3-phosphate (R02340, EC 4.2.1.20). Catalysed by tryptophan synthase alpha chain: trpA; tryptophan synthase beta chain: trpB.
Indole => L-Tryptophan. L-Serine + Indole <=> L-Tryptophan + H2O (R00674, EC 4.2.1.20). Catalysed by tryptophan synthase alpha chain: trpA; tryptophan synthase beta chain: trpB.

Name of this pathway: Phenylalanine, tyrosine and tryptophan biosynthesis - Leisingera caerulea
KEGG pathway lcae00400
Class: Metabolism > Amino acid metabolism

## Modules complete in this genome
Shikimate pathway, phosphoenolpyruvate + erythrose-4P => chorismate (M00022)
Tryptophan biosynthesis, chorismate => tryptophan (M00023)
